L-valine biosynthesis in Xenorhabdus bovienii str. kraussei Quebec

Class: Amino-acid biosynthesis. Proteins placed by automatic annotation (unreviewed entries).

Sub-pathway: L-valine from pyruvate
Step 1 of 4: acetolactate synthase (EC 2.2.1.6). Genes: ilvI (XBKQ1_1990026, A0A077PEZ6), XBKQ1_2340006 (A0A077PF14), ilvH (XBKQ1_1990027, A0A077PF74)
  2 pyruvate + H(+) = (2S)-2-acetolactate + CO2 [RHEA:25249]
Step 2 of 4: ketol-acid reductoisomerase (NADP(+)) (EC 1.1.1.86); ketol-acid reductoisomerase [NAD(P)(+)] (EC 1.1.1.383). Genes: ilvC (XBKQ1_2340012, A0A077PJC6)
  (2R)-2,3-dihydroxy-3-methylbutanoate + NADP(+) = (2S)-2-acetolactate + NADPH + H(+) [RHEA:22068]
  (2R,3R)-2,3-dihydroxy-3-methylpentanoate + NADP(+) = (S)-2-ethyl-2-hydroxy-3-oxobutanoate + NADPH + H(+) [RHEA:13493]
Step 3 of 4: dihydroxy-acid dehydratase (EC 4.2.1.9). Genes: ilvD (XBKQ1_2340009, A0A077PGI8)
  (2R)-2,3-dihydroxy-3-methylbutanoate = 3-methyl-2-oxobutanoate + H2O [RHEA:24809]
  (2R,3R)-2,3-dihydroxy-3-methylpentanoate = (S)-3-methyl-2-oxopentanoate + H2O [RHEA:27694]
Step 4 of 4: branched-chain-amino-acid transaminase (EC 2.6.1.42). Genes: ilvE (XBKQ1_2340008, A0A077P5N2)
  L-leucine + 2-oxoglutarate = 4-methyl-2-oxopentanoate + L-glutamate [RHEA:18321]
  L-valine + 2-oxoglutarate = 3-methyl-2-oxobutanoate + L-glutamate [RHEA:24813]
  L-isoleucine + 2-oxoglutarate = (S)-3-methyl-2-oxopentanoate + L-glutamate [RHEA:24801]
